Pathway: O-Antigen nucleotide sugar biosynthesis - Littorina saxatilis
KEGG pathway lsax00541
Organism: Littorina saxatilis (Eukaryotes > Animals > other Protostomes > Mollusks)
Genes are placed on KEGG's reference pathway by orthology. The organism may not use every step.
Only part of this genome's gene assignments is listed here.
Class: Metabolism > Glycan biosynthesis and metabolism

[Reactions]
  UDP-glucose => UDP-glucuronate. UDP-glucose + H2O + 2 NAD+ <=> UDP-glucuronate + 2 NADH + 2 H+ (R00286, EC 1.1.1.22). Catalysed by UDPglucose 6-dehydrogenase: 138968293.
  GDP-mannose => GDP-4-dehydro-6-deoxy-D-mannose. GDP-mannose <=> GDP-4-dehydro-6-deoxy-D-mannose + H2O (R00888, EC 4.2.1.47). Catalysed by GDPmannose 4,6-dehydratase: 138968690.
  D-Mannose 1-phosphate <=> GDP-mannose. GTP + D-Mannose 1-phosphate <=> Diphosphate + GDP-mannose (R00885, EC 2.7.7.13). Catalysed by mannose-1-phosphate guanylyltransferase: 138965488.
  D-Glucose 1-phosphate <=> UDP-glucose. UTP + D-Glucose 1-phosphate <=> Diphosphate + UDP-glucose (R00289, EC 2.7.7.9). Catalysed by UTP--glucose-1-phosphate uridylyltransferase: 138953934.
